Urea degradation in Penicillium oxalicum 114-2

Class: Nitrogen metabolism. Proteins placed by automatic annotation (unreviewed entries).

Sub-pathway: CO(2) and NH(3) from urea (urease route)
Step 1 of 1: urease (EC 3.5.1.5). Genes: PDE_02913 (S8APV6)
  urea + 2 H2O + H(+) = hydrogencarbonate + 2 NH4(+) [RHEA:20557]
